# Folate biosynthesis - Vibrio natriegens
KEGG pathway vna00790
Organism: Vibrio natriegens (Prokaryotes > Bacteria > other Gammaproteobacteria > Vibrio)
Derived from the reference map by orthology, which does not show that the pathway is active here.
Only part of this genome's gene assignments is listed here.
Class: Metabolism > Metabolism of cofactors and vitamins

Tetrahydrofolate biosynthesis, GTP => THF (module M00126, complete in this genome):
1) GTP => Formamidopyrimidine nucleoside triphosphate. GTP + H2O <=> Formamidopyrimidine nucleoside triphosphate (R00428, EC 3.5.4.16). Catalysed by GTP cyclohydrolase IA: folE (PN96_18205).
2) Formamidopyrimidine nucleoside triphosphate => 2,5-Diaminopyrimidine nucleoside triphosphate. Formamidopyrimidine nucleoside triphosphate + H2O <=> 2,5-Diaminopyrimidine nucleoside triphosphate + Formate (R05046, EC 3.5.4.16). Catalysed by GTP cyclohydrolase IA: folE.
3) 2,5-Diaminopyrimidine nucleoside triphosphate <=> 2,5-Diamino-6-(5'-triphosphoryl-3',4'-trihydroxy-2'-oxopentyl)-amino-4-oxopyrimidine (R05048, EC 3.5.4.16). Catalysed by GTP cyclohydrolase IA: folE.
4) 2,5-Diamino-6-(5'-triphosphoryl-3',4'-trihydroxy-2'-oxopentyl)-amino-4-oxopyrimidine => 7,8-Dihydroneopterin 3'-triphosphate. 7,8-Dihydroneopterin 3'-triphosphate + H2O <=> 2,5-Diamino-6-(5'-triphosphoryl-3',4'-trihydroxy-2'-oxopentyl)-amino-4-oxopyrimidine (R04639, EC 3.5.4.16). Catalysed by GTP cyclohydrolase IA: folE.
5) 7,8-Dihydroneopterin 3'-triphosphate => Dihydroneopterin phosphate. 7,8-Dihydroneopterin 3'-triphosphate + H2O <=> Dihydroneopterin phosphate + Diphosphate (R04638, EC 3.6.1.67). Catalysed by dihydroneopterin triphosphate diphosphatase: PN96_19925.
6) Dihydroneopterin phosphate => 7,8-Dihydroneopterin. Reaction R04621.
- Alternative to steps 5-6: 7,8-Dihydroneopterin 3'-triphosphate => 7,8-Dihydroneopterin. 7,8-Dihydroneopterin 3'-triphosphate + 3 H2O <=> 7,8-Dihydroneopterin + 3 Orthophosphate (R04620, EC 3.1.3.1). Catalysed by alkaline phosphatase: PN96_03005; alkaline phosphatase D: PN96_07280.
7) 7,8-Dihydroneopterin => 6-(Hydroxymethyl)-7,8-dihydropterin. 7,8-Dihydroneopterin <=> Glycolaldehyde + 6-(Hydroxymethyl)-7,8-dihydropterin (R03504, EC 4.1.2.25). Catalysed by 7,8-dihydroneopterin aldolase/epimerase/oxygenase: folB (PN96_11430).
8) 6-(Hydroxymethyl)-7,8-dihydropterin => 6-Hydroxymethyl-7,8-dihydropterin diphosphate. ATP + 6-(Hydroxymethyl)-7,8-dihydropterin <=> AMP + 6-Hydroxymethyl-7,8-dihydropterin diphosphate (R03503, EC 2.7.6.3). Catalysed by 2-amino-4-hydroxy-6-hydroxymethyldihydropteridine diphosphokinase: PN96_01390, PN96_11425.
9) From the product of step 7: 6-(Hydroxymethyl)-7,8-dihydropterin => Dihydropteroate. 6-(Hydroxymethyl)-7,8-dihydropterin + 4-Aminobenzoate <=> Dihydropteroate + H2O (R03066, EC 2.5.1.15). Catalysed by dihydropteroate synthase: folP (PN96_01615).
10) From the product of step 8: 6-Hydroxymethyl-7,8-dihydropterin diphosphate => Dihydropteroate. 6-Hydroxymethyl-7,8-dihydropterin diphosphate + 4-Aminobenzoate <=> Diphosphate + Dihydropteroate (R03067, EC 2.5.1.15). Catalysed by dihydropteroate synthase: folP.
11) Dihydropteroate => Dihydrofolate. ATP + Dihydropteroate + L-Glutamate <=> ADP + Orthophosphate + Dihydrofolate (R02237, EC 6.3.2.12, 6.3.2.17). Catalysed by dihydrofolate synthase / folylpolyglutamate synthase: PN96_02920.
12) Dihydrofolate <=> Tetrahydrofolate. Tetrahydrofolate + NAD+ <=> Dihydrofolate + NADH + H+ (R00936, EC 1.5.1.3). Catalysed by dihydrofolate reductase: PN96_11655. Alternatively: Tetrahydrofolate + NADP+ <=> Dihydrofolate + NADPH + H+ (R00939, EC 1.5.1.3). Catalysed by dihydrofolate reductase: PN96_11655.

PreQ1 biosynthesis, GTP => 7-Aminomethyl-7-deazaguanine (module M00988, complete in this genome):
1) GTP => Formamidopyrimidine nucleoside triphosphate. Reaction R00428 (folE), as in step 1 of module M00126.
2) Formamidopyrimidine nucleoside triphosphate => 2,5-Diaminopyrimidine nucleoside triphosphate. Reaction R05046 (folE), as in step 2 of module M00126.
3) 2,5-Diaminopyrimidine nucleoside triphosphate => 2,5-Diamino-6-(5'-triphosphoryl-3',4'-trihydroxy-2'-oxopentyl)-amino-4-oxopyrimidine. Reaction R05048 (folE), as in step 3 of module M00126.
4) 2,5-Diamino-6-(5'-triphosphoryl-3',4'-trihydroxy-2'-oxopentyl)-amino-4-oxopyrimidine => 7,8-Dihydroneopterin 3'-triphosphate. Reaction R04639 (folE), as in step 4 of module M00126.
5) 7,8-Dihydroneopterin 3'-triphosphate => 6-Carboxy-5,6,7,8-tetrahydropterin. 7,8-Dihydroneopterin 3'-triphosphate + H2O <=> 6-Carboxy-5,6,7,8-tetrahydropterin + Acetaldehyde + Triphosphate (R09959, EC 4.1.2.50). Catalysed by 6-pyruvoyltetrahydropterin/6-carboxytetrahydropterin synthase: PN96_04225.
6) 6-Carboxy-5,6,7,8-tetrahydropterin => 7-Carboxy-7-carbaguanine. 6-Carboxy-5,6,7,8-tetrahydropterin <=> 7-Carboxy-7-carbaguanine + Ammonia (R10002, EC 4.3.99.3). Catalysed by 7-carboxy-7-deazaguanine synthase: PN96_05435.
7) 7-Carboxy-7-carbaguanine => 7-Cyano-7-carbaguanine. 2 ATP + Ammonia + 7-Carboxy-7-carbaguanine <=> 2 AMP + 2 Diphosphate + 7-Cyano-7-carbaguanine (R09978, EC 6.3.4.20). Catalysed by 7-cyano-7-deazaguanine synthase: PN96_05440.
8) 7-Cyano-7-carbaguanine => 7-Aminomethyl-7-carbaguanine. 7-Aminomethyl-7-carbaguanine + 2 NADP+ <=> 7-Cyano-7-carbaguanine + 2 NADPH + 2 H+ (R07605, EC 1.7.1.13). Catalysed by 7-cyano-7-deazaguanine reductase: queF (PN96_10010).

Molybdenum cofactor biosynthesis, GTP => molybdenum cofactor (module M00880, complete in this genome):
1) GTP => (8S)-3',8-Cyclo-7,8-dihydroguanosine 5'-triphosphate. GTP + S-Adenosyl-L-methionine + Reduced acceptor <=> (8S)-3',8-Cyclo-7,8-dihydroguanosine 5'-triphosphate + 5'-Deoxyadenosine + L-Methionine + Acceptor (R09394, EC 4.1.99.22). Catalysed by GTP 3',8-cyclase: moaA (PN96_03300).
2) (8S)-3',8-Cyclo-7,8-dihydroguanosine 5'-triphosphate => Precursor Z. (8S)-3',8-Cyclo-7,8-dihydroguanosine 5'-triphosphate + H2O <=> Precursor Z + Diphosphate (R11372, EC 4.6.1.17). Catalysed by cyclic pyranopterin monophosphate synthase: moaC (PN96_03310).
3) Precursor Z => Molybdopterin. Precursor Z + 2 Thiocarboxy-[sulfur-carrier protein] <=> Molybdopterin + 2 Sulfur-carrier protein (R09395, EC 2.8.1.12). Catalysed by molybdopterin synthase catalytic subunit: PN96_03320.
4) Molybdopterin => Adenylated molybdopterin. ATP + Molybdopterin <=> Diphosphate + Adenylated molybdopterin (R09726, EC 2.7.7.75). Catalysed by molybdopterin adenylyltransferase: PN96_03305.
5) Adenylated molybdopterin => Molybdoenzyme molybdenum cofactor. Adenylated molybdopterin + Molybdate <=> Molybdoenzyme molybdenum cofactor + AMP + H2O (R09735, EC 2.10.1.1). Catalysed by molybdopterin molybdotransferase: PN96_05925, PN96_18200.

Further reactions:
- GTP => 2,5-Diamino-6-(5-phospho-D-ribosylamino)pyrimidin-4(3H)-one. GTP + 4 H2O <=> Formate + 2,5-Diamino-6-(5-phospho-D-ribosylamino)pyrimidin-4(3H)-one + 2 Orthophosphate (R00425, EC 3.5.4.25). Catalysed by GTP cyclohydrolase II: PN96_04090; 3,4-dihydroxy 2-butanone 4-phosphate synthase / GTP cyclohydrolase II: PN96_10105.
- 7,8-Dihydroneopterin 3'-triphosphate => 6-Pyruvoyltetrahydropterin. 7,8-Dihydroneopterin 3'-triphosphate <=> 6-Pyruvoyltetrahydropterin + Triphosphate (R04286, EC 4.2.3.12). Catalysed by 6-pyruvoyltetrahydropterin/6-carboxytetrahydropterin synthase: PN96_04225.
- 7,8-Dihydroneopterin => 7,8-Dihydroxanthopterin. 7,8-Dihydroneopterin + Oxygen <=> 7,8-Dihydroxanthopterin + Formate + Glycolaldehyde (R11037, EC 1.13.11.81). Catalysed by 7,8-dihydroneopterin aldolase/epimerase/oxygenase: folB.
- 7,8-Dihydroneopterin <=> 7,8-Dihydromonapterin (R11073, EC 5.1.99.8). Catalysed by 7,8-dihydroneopterin aldolase/epimerase/oxygenase: folB.
- 4-(beta-D-Ribofuranosyl)aniline 5'-phosphate + 6-Hydroxymethyl-7,8-dihydropterin diphosphate => N-[(7,8-Dihydropterin-6-yl)methyl]-4-(beta-D-ribofuranosyl)aniline 5'-phosphate. 6-Hydroxymethyl-7,8-dihydropterin diphosphate + 4-(beta-D-Ribofuranosyl)aniline 5'-phosphate <=> N-[(7,8-Dihydropterin-6-yl)methyl]-4-(beta-D-ribofuranosyl)aniline 5'-phosphate + Diphosphate (R10339, EC 2.5.1.105). Catalysed by 7,8-dihydropterin-6-yl-methyl-4-(beta-D-ribofuranosyl)aminobenzene 5'-phosphate synthase: PN96_03760.
- Dihydrofolate <=> Folate. Dihydrofolate + NAD+ <=> Folate + NADH + H+ (R02235, EC 1.5.1.3). Catalysed by dihydrofolate reductase: PN96_11655.
- Folate => Tetrahydrofolate. Tetrahydrofolate + 2 NAD+ <=> Folate + 2 NADH + 2 H+ (R00937, EC 1.5.1.3). Catalysed by dihydrofolate reductase: PN96_11655.
- Tetrahydrofolate <=> THF-L-glutamate. ATP + Tetrahydrofolate + L-Glutamate <=> ADP + Orthophosphate + THF-L-glutamate (R00942, EC 6.3.2.17). Catalysed by dihydrofolate synthase / folylpolyglutamate synthase: PN96_02920.
- Folate => Tetrahydrofolate. Tetrahydrofolate + 2 NADP+ <=> Folate + 2 NADPH + 2 H+ (R00940, EC 1.5.1.3). Catalysed by dihydrofolate reductase: PN96_11655.
- Dihydrofolate <=> Folate. Dihydrofolate + NADP+ <=> Folate + NADPH + H+ (R02236, EC 1.5.1.3). Catalysed by dihydrofolate reductase: PN96_11655.
- Tetrahydrobiopterin => 4a-Hydroxytetrahydrobiopterin. L-Phenylalanine + Tetrahydrobiopterin + Oxygen <=> L-Tyrosine + 4a-Hydroxytetrahydrobiopterin (R07211, EC 1.14.16.1). Catalysed by phenylalanine-4-hydroxylase: phhA (PN96_22475).
- 4a-Hydroxytetrahydrobiopterin => Dihydrobiopterin. 4a-Hydroxytetrahydrobiopterin <=> Dihydrobiopterin + H2O (R04734, EC 4.2.1.96). Catalysed by 4a-hydroxytetrahydrobiopterin dehydratase: PN96_22470.
- 7,8-Dihydrobiopterin => Tetrahydrobiopterin. Tetrahydrobiopterin + NADP+ <=> 7,8-Dihydrobiopterin + NADPH + H+ (R11765, EC 1.5.1.3). Catalysed by dihydrofolate reductase: PN96_11655.
- Molybdoenzyme molybdenum cofactor => Guanylyl molybdenum cofactor. Molybdoenzyme molybdenum cofactor + GTP <=> Guanylyl molybdenum cofactor + Diphosphate (R11581, EC 2.7.7.77). Catalysed by molybdenum cofactor guanylyltransferase: PN96_05920.
- Chorismate => 4-Amino-4-deoxychorismate. Chorismate + L-Glutamine <=> 4-Amino-4-deoxychorismate + L-Glutamate (R01716, EC 2.6.1.85). Catalysed by para-aminobenzoate synthetase component II: PN96_14615; para-aminobenzoate synthetase component I: pabB (PN96_04245).
- 4-Amino-4-deoxychorismate => 4-Aminobenzoate. 4-Amino-4-deoxychorismate <=> 4-Aminobenzoate + Pyruvate (R05553, EC 4.1.3.38). Catalysed by 4-amino-4-deoxychorismate lyase: PN96_03520.
- THF-polyglutamate <=> THF-polyglutamate. ATP + THF-polyglutamate(n) + L-Glutamate <=> ADP + Orthophosphate + THF-polyglutamate(n+1) (R04241, EC 6.3.2.17). Catalysed by dihydrofolate synthase / folylpolyglutamate synthase: PN96_02920.

Modules complete in this genome:
- Tetrahydrofolate biosynthesis, GTP => THF (M00126)
- Molybdenum cofactor biosynthesis, GTP => molybdenum cofactor (M00880)
- PreQ1 biosynthesis, GTP => 7-Aminomethyl-7-deazaguanine (M00988)
